Siroheme biosynthesis in Pectinatus brassicae

Class: Porphyrin-containing compound metabolism. Proteins placed by automatic annotation (unreviewed entries).

Sub-pathway: sirohydrochlorin from precorrin-2
Step 1 of 1: precorrin-2 dehydrogenase (EC 1.3.1.76). Genes: HNR32_000362 (A0A840ULW5)
  precorrin-2 + NAD(+) = sirohydrochlorin + NADH + 2 H(+) [RHEA:15613]
